# Lysophosphatidic acid receptor 2 (Lysophosphatidic acid receptor 1, LPAR1, UniProt Q28031)

Organism: Bos taurus

## Function
Receptor for lysophosphatidic acid (LPA). Plays a role in the reorganization of the actin cytoskeleton, cell migration, differentiation and proliferation, and thereby contributes to the responses to tissue damage and infectious agents. Activates downstream signaling cascades via the G(i)/G(o), G(12)/G(13), and G(q) families of heteromeric G proteins. Signaling inhibits adenylyl cyclase activity and decreases cellular cAMP levels. Signaling triggers an increase of cytoplasmic Ca(2+) levels. Activates RALA; this leads to the activation of phospholipase C (PLC) and the formation of inositol 1,4,5-trisphosphate. Signaling mediates activation of down-stream MAP kinases. Contributes to the regulation of cell shape. Promotes Rho-dependent reorganization of the actin cytoskeleton in neuronal cells and neurite retraction. Promotes the activation of Rho and the formation of actin stress fibers. Promotes formation of lamellipodia at the leading edge of migrating cells via activation of RAC1. Through its function as lysophosphatidic acid receptor, plays a role in chemotaxis and cell migration, including responses to injury and wounding. Plays a role in triggering inflammation in response to bacterial lipopolysaccharide (LPS) via its interaction with CD14. Promotes cell proliferation in response to lysophosphatidic acid. Required for normal skeleton development. May play a role in osteoblast differentiation. Required for normal brain development. Required for normal proliferation, survival and maturation of newly formed neurons in the adult dentate gyrus. Plays a role in pain perception and in the initiation of neuropathic pain.

## Reactions it takes part in
[Gα:Guanosine diphosphate:Gβγ:Lysophosphatidic acid receptor 2] => [Lysophosphatidic acid:Lysophosphatidic acid receptor 2] + Gβγ + [Guanosine triphosphate:Gα]

## Regulation
Lysophosphatidic acid activates (+) [Gα:Guanosine diphosphate:Gβγ:Lysophosphatidic acid receptor 2]